Organism: Digitaria exilis
Source: MapMan bin assignment (PLAZA 5.0)

Component (2):
Dexi8A01G0005100, Dexi8B01G0004260

Component TML (2):
Dexi9A01G0010640, Dexi9B01G0010180

Component LOLITA (2):
Dexi9B01G0000460 Dexi9A01G0000500

Component TWD40 (4):
Dexi9B01G0011850, Dexi9A01G0016470, Dexi5A01G0022010, Dexi5B01G0022120

Component TASH3 (2):
Dexi9A01G0040360, Dexi9B01G0039450

Component EH (4):
Dexi4A01G0024380, Dexi4B01G0023700, Dexi9B01G0047560, Dexi9A01G0048150

MapMan bin: Vesicle trafficking > post-Golgi trafficking > clathrin coated vesicle (CCV) machinery > TPLATE cargo co-adaptor complex
Identifier: 22.3.1.7
Parent bin: Vesicle trafficking > post-Golgi trafficking > clathrin coated vesicle (CCV) machinery
Child terms with annotated genes: Vesicle trafficking > post-Golgi trafficking > clathrin coated vesicle (CCV) machinery > TPLATE cargo co-adaptor complex > component TPLATE (2); Vesicle trafficking > post-Golgi trafficking > clathrin coated vesicle (CCV) machinery > TPLATE cargo co-adaptor complex > component TML (2); Vesicle trafficking > post-Golgi trafficking > clathrin coated vesicle (CCV) machinery > TPLATE cargo co-adaptor complex > component LOLITA (2); Vesicle trafficking > post-Golgi trafficking > clathrin coated vesicle (CCV) machinery > TPLATE cargo co-adaptor complex > component TWD40 (4); Vesicle trafficking > post-Golgi trafficking > clathrin coated vesicle (CCV) machinery > TPLATE cargo co-adaptor complex > component TASH3 (2); Vesicle trafficking > post-Golgi trafficking > clathrin coated vesicle (CCV) machinery > TPLATE cargo co-adaptor complex > component EH (4)
